pyrimidine ribonucleosides salvage II

Organism: Cucumis melo
Source: MuskmelonCyc enzyme list, placed on PMN pathways by enzyme name (computationally predicted pathway/genome database)

Identifier: PWY-6556
Pathway class: Pyrimidine Nucleotide Salvage; Pyrimidine Ribonucleoside Degradation
Part of: superpathway of pyrimidine ribonucleosides salvage
Evidence in the reference record: experimental

Summary (from the reference record of this pathway):
In plants, the pyrimidine nucleoside cytidine is first deaminated by cytidine deaminase to uridine [PMID 10024464, 10469156]. Uridine, also a pyrimidine nucleoside, is hydrolyzed by uridine nucleosidase to free the pyrimidine base uracil by removal of the sugar ribose group [PMID 19293370]. Both uracil and uridine can be scavenged to pyrimidine nucleotide via a salvage pathway. Alternatively, uracil can be further degraded to beta-alanine by releasing NH3 and CO2 in a three step reductive pathway (uracil degradation II (reductive)). Beta-alanine is a precursor of pentothenate and coenzyme A. In contrast, in E. coli and mammals, uridine is converted by uridine phosphorylase to the free uracil base and a phosphorylated ribose (pyrimidine ribonucleosides degradation I).

Reactions in order:
1. H+ + H2O + cytidine => uridine + ammonium (EC 3.5.4.5; CYTIDEAM2-RXN)
   enzyme: cytidine deaminase, encoded by MELO3C015459.2
2. uridine + H2O => D-ribofuranose + uracil (EC 3.2.2.3; URIDINE-NUCLEOSIDASE-RXN)
   enzyme: uridine nucleosidase, encoded by MELO3C024536.2

Genes (2): MELO3C015459.2, MELO3C024536.2
